Pentose phosphate pathway - Fructilactobacillus hinvesii
KEGG pathway fhin00030
Organism: Fructilactobacillus hinvesii (Prokaryotes > Bacteria > Bacilli > Fructilactobacillus)
Genes are placed on KEGG's reference pathway by orthology. The organism may not use every step.
Class: Metabolism > Carbohydrate metabolism

[Pentose phosphate pathway, oxidative phase, glucose-6P => ribulose-5P (module M00006, complete in this genome)]
1) beta-D-Glucose 6-phosphate => D-Glucono-1,5-lactone 6-phosphate. beta-D-Glucose 6-phosphate + NADP+ <=> D-Glucono-1,5-lactone 6-phosphate + NADPH + H+ (R02736, EC 1.1.1.363, 1.1.1.49). Catalysed by glucose-6-phosphate 1-dehydrogenase: zwf (M3M39_00940). Alternatively: beta-D-Glucose 6-phosphate + NAD+ <=> D-Glucono-1,5-lactone 6-phosphate + NADH + H+ (R10907, EC 1.1.1.363). Catalysed by glucose-6-phosphate 1-dehydrogenase: zwf.
2) D-Glucono-1,5-lactone 6-phosphate => 6-Phospho-D-gluconate. D-Glucono-1,5-lactone 6-phosphate + H2O <=> 6-Phospho-D-gluconate (R02035, EC 3.1.1.31). Catalysed by 6-phosphogluconolactonase: M3M39_06640.
3) 6-Phospho-D-gluconate => D-Ribulose 5-phosphate. 6-Phospho-D-gluconate + NADP+ <=> D-Ribulose 5-phosphate + CO2 + NADPH + H+ (R01528, EC 1.1.1.44). Catalysed by 6-phosphogluconate dehydrogenase: gndA (M3M39_00945). Alternatively: 6-Phospho-D-gluconate + NAD+ <=> D-Ribulose 5-phosphate + CO2 + NADH + H+ (R10221, EC 1.1.1.343). Catalysed by 6-phosphogluconate dehydrogenase: gndA.

[Pentose phosphate pathway, archaea, fructose-6P => ribose-5P (module M00580, complete in this genome)]
1) D-Fructose 6-phosphate <=> D-arabino-Hex-3-ulose 6-phosphate. D-arabino-Hex-3-ulose 6-phosphate <=> D-Fructose 6-phosphate (R05339, EC 5.3.1.27). Catalysed by 6-phospho-3-hexuloisomerase: M3M39_06520.
2) D-arabino-Hex-3-ulose 6-phosphate <=> D-Ribulose 5-phosphate. D-Ribulose 5-phosphate + Formaldehyde <=> D-arabino-Hex-3-ulose 6-phosphate (R05338, EC 4.1.2.43). Catalysed by 3-hexulose-6-phosphate synthase: hxlA (M3M39_06525).
3) D-Ribulose 5-phosphate <=> D-Ribose 5-phosphate. D-Ribose 5-phosphate <=> D-Ribulose 5-phosphate (R01056, EC 5.3.1.6). Catalysed by ribose 5-phosphate isomerase A: rpiA (M3M39_07090).

[Pentose phosphate pathway (Pentose phosphate cycle) (module M00004, partly present)]
1) beta-D-Glucose 6-phosphate => D-Glucono-1,5-lactone 6-phosphate. Reaction R02736 (zwf), as in step 1 of module M00006. Alternatively: Reaction R10907 (zwf), as in step 1 of module M00006.
2) D-Glucono-1,5-lactone 6-phosphate => 6-Phospho-D-gluconate. Reaction R02035 (M3M39_06640), as in step 2 of module M00006.
3) 6-Phospho-D-gluconate => D-Ribulose 5-phosphate. Reaction R01528 (gndA), as in step 3 of module M00006. Alternatively: Reaction R10221 (gndA), as in step 3 of module M00006.
4) D-Ribulose 5-phosphate <=> D-Xylulose 5-phosphate (R01529, EC 5.1.3.1). Catalysed by ribulose-phosphate 3-epimerase: rpe (M3M39_05340).
5) From the product of step 3: D-Ribulose 5-phosphate <=> D-Ribose 5-phosphate. Reaction R01056 (rpiA), as in step 3 of module M00580.
6) D-Ribose 5-phosphate + D-Xylulose 5-phosphate <=> Sedoheptulose 7-phosphate + D-Glyceraldehyde 3-phosphate. Reaction R01641. No gene is listed for this step.
7) Sedoheptulose 7-phosphate + D-Glyceraldehyde 3-phosphate <=> D-Erythrose 4-phosphate + D-Fructose 6-phosphate. Reaction R08575. No gene is listed for this step.
8) D-Erythrose 4-phosphate + D-Xylulose 5-phosphate <=> D-Fructose 6-phosphate + D-Glyceraldehyde 3-phosphate. Reaction R01067. No gene is listed for this step.
9) D-Fructose 6-phosphate <=> alpha-D-Glucose 6-phosphate. alpha-D-Glucose 6-phosphate <=> D-Fructose 6-phosphate (R13199, EC 5.3.1.9). Catalysed by glucose-6-phosphate isomerase: M3M39_06480.
10) alpha-D-Glucose 6-phosphate <=> beta-D-Glucose 6-phosphate (R02739, EC 5.3.1.9). Catalysed by glucose-6-phosphate isomerase: M3M39_06480.

[Further reactions]
  D-Fructose 1,6-bisphosphate <=> D-Glyceraldehyde 3-phosphate. D-Fructose 1,6-bisphosphate <=> Glycerone phosphate + D-Glyceraldehyde 3-phosphate (R01068, EC 4.1.2.13). Catalysed by fructose-bisphosphate aldolase, class II: M3M39_01045.
  D-Ribose 5-phosphate <=> 5-Phospho-alpha-D-ribose 1-diphosphate. ATP + D-Ribose 5-phosphate <=> AMP + 5-Phospho-alpha-D-ribose 1-diphosphate (R01049, EC 2.7.6.1). Catalysed by ribose-phosphate pyrophosphokinase: M3M39_03905, M3M39_07325.
  D-Xylulose 5-phosphate => D-Glyceraldehyde 3-phosphate. D-Xylulose 5-phosphate + Orthophosphate <=> Acetyl phosphate + D-Glyceraldehyde 3-phosphate + H2O (R01621, EC 4.1.2.9). Catalysed by xylulose-5-phosphate/fructose-6-phosphate phosphoketolase: M3M39_01990.
  alpha-D-Glucose 6-phosphate <=> beta-D-Fructose 6-phosphate (R02740, EC 5.3.1.9). Catalysed by glucose-6-phosphate isomerase: M3M39_06480.
  D-Gluconic acid => 6-Phospho-D-gluconate. ATP + D-Gluconic acid <=> ADP + 6-Phospho-D-gluconate (R01737, EC 2.7.1.12). Catalysed by gluconokinase: gntK (M3M39_03380).
  D-Ribose <=> D-Ribose 5-phosphate. ATP + D-Ribose <=> ADP + D-Ribose 5-phosphate (R01051, EC 2.7.1.15). Catalysed by ribokinase: rbsK (M3M39_02345).
  alpha-D-Ribose 1-phosphate <=> D-Ribose 5-phosphate (R01057, EC 5.4.2.2). Catalysed by phosphoglucomutase: M3M39_00540.
  beta-D-Glucose <=> D-Glucono-1,5-lactone. beta-D-Glucose + NAD+ <=> D-Glucono-1,5-lactone + NADH + H+ (R01520, EC 1.1.1.47). Catalysed by glucose 1-dehydrogenase: M3M39_00740.
  beta-D-Glucose <=> D-Glucono-1,5-lactone. beta-D-Glucose + NADP+ <=> D-Glucono-1,5-lactone + NADPH + H+ (R01521, EC 1.1.1.47). Catalysed by glucose 1-dehydrogenase: M3M39_00740.
  Deoxyribose <=> 2-Deoxy-D-ribose 5-phosphate. 2-Deoxy-D-ribose 5-phosphate + ADP <=> Deoxyribose + ATP (R02750, EC 2.7.1.15). Catalysed by ribokinase: rbsK.

[Modules complete in this genome]
  PRPP biosynthesis, ribose-5P => PRPP (M00005)
  Pentose phosphate pathway, oxidative phase, glucose-6P => ribulose-5P (M00006)
  Pentose phosphate pathway, archaea, fructose-6P => ribose-5P (M00580)
